L-glutamine biosynthesis I in Roseitalea porphyridii
Subsystem of Roseitalea-porphyridii (paromita98/RECONSTRUCTION-OF-GENOME-SCALE-METABOLIC-MODEL), a genome-scale metabolic model of Roseitalea porphyridii. It holds 3 reactions and 2 genes.

- NH3 + ATP + L-Glutamate → Phosphate + H+ + ADP + L-Glutamine in the cytosol. L-Glutamate:ammonia ligase (ADP-forming) (EC 6.3.1.2), encoded by NZ_CP036532_1_1219442_1220719 or NZ_CP036532_1_1732325_1730931.
- NH3 + ATP + Undecaprenyl-diphospho-N-acetylmuramoyl-(N-acetylglucosamine)-L-alanyl-D-glutamyl-L-lysyl-D-alanyl-D-alanine → Phosphate + H+ + ADP + Undecaprenyl-diphospho-N-acetylmuramoyl-(N-acetylglucosamine)-L-alanyl-D-glutaminyl-L-lysyl-D-alanyl-D-alanine in the cytosol. glutamine synthetase, putative (EC 6.3.1.2), encoded by NZ_CP036532_1_1219442_1220719 or NZ_CP036532_1_1732325_1730931.
- NH3 + ATP + Undecaprenyl-diphospho-N-acetylmuramoyl--N-acetylglucosamine-L-ala-D-glu-meso-2-6-diaminopimeloyl-D-ala-D-ala → Phosphate + H+ + ADP + Undecaprenyl-diphospho-N-acetylmuramoyl-(N-acetylglucosamine)-L-alanyl-D-glutaminyl-meso-2,6-diaminopimeloyl-D-alanyl-D-alanine in the cytosol. glutamine synthetase, putative (EC 6.3.1.2), encoded by NZ_CP036532_1_1219442_1220719 or NZ_CP036532_1_1732325_1730931.